Phosphatidylglycerol biosynthesis in Pseudoalteromonas tunicata D2

Class: Phospholipid metabolism. Proteins placed by automatic annotation (unreviewed entries).

Sub-pathway: phosphatidylglycerol from CDP-diacylglycerol
Step 2 of 2: phosphatidylglycerophosphatase (EC 3.1.3.27). Genes: PTD2_09259 (A4C9F7)
  a 1,2-diacyl-sn-glycero-3-phospho-(1'-sn-glycero-3'-phosphate) + H2O = a 1,2-diacyl-sn-glycero-3-phospho-(1'-sn-glycerol) + phosphate [RHEA:33751]
